EMBL GEMs Pedobacter ruber DSM 24536: Cell Envelope Biosynthesis
Organism: Pedobacter ruber DSM 24536
101 reactions and 38 genes.
The model file names no subsystems; reactions are grouped by the subsystem or pathway that their identifiers have in BiGG, VMH, KEGG or MetaCyc, so a group may be only a fragment of its pathway.

reaction | equation | compartment | EC | gene rule | PMID
3-oxoacyl-[acyl-carrier-protein] reductase (n-C4:0) | Acetoacetyl-ACP + H+ + Nicotinamide adenine dinucleotide phosphate - reduced ⇌ (3R)-3-Hydroxyacyl-[acyl-carrier protein] + Nicotinamide adenine dinucleotide phosphate | cytosol | 1.1.1.100 | WP_090704101.1 or WP_090704694.1 | -
3-hydroxyacyl-[acyl-carrier-protein] dehydratase (n-C4:0) | (3R)-3-Hydroxyacyl-[acyl-carrier protein] → But-2-enoyl-[acyl-carrier protein] + H2O | cytosol | 4.2.1.58 | - | -
Enoyl-[acyl-carrier-protein] reductase (NADH) (n-C4:0) | But-2-enoyl-[acyl-carrier protein] + H+ + Nicotinamide adenine dinucleotide - reduced → Butyryl-ACP (n-C4:0ACP) + Nicotinamide adenine dinucleotide | cytosol | 2.3.1.- | WP_090700237.1 or WP_090707277.1 | -
3-oxoacyl-[acyl-carrier-protein] synthase (n-C6:0) | Butyryl-ACP (n-C4:0ACP) + H+ + Malonyl-[acyl-carrier protein] → 3-Oxohexanoyl-[acyl-carrier protein] + Acyl carrier protein + CO2 | cytosol | 2.3.1.86 | WP_090700041.1 or WP_090702813.1 or WP_090707275.1 | -
3-oxoacyl-[acyl-carrier-protein] reductase (n-C6:0) | 3-Oxohexanoyl-[acyl-carrier protein] + H+ + Nicotinamide adenine dinucleotide phosphate - reduced ⇌ (R)-3-Hydroxyhexanoyl-[acyl-carrier protein] + Nicotinamide adenine dinucleotide phosphate | cytosol | 2.3.1.86 | WP_090704101.1 or WP_090704694.1 | -
3-hydroxyacyl-[acyl-carrier-protein] dehydratase (n-C6:0) | (R)-3-Hydroxyhexanoyl-[acyl-carrier protein] → H2O + Trans-Hex-2-enoyl-[acyl-carrier protein] | cytosol | 4.2.1.59 | - | -
Enoyl-[acyl-carrier-protein] reductase (NADH) (n-C6:0) | H+ + Nicotinamide adenine dinucleotide - reduced + Trans-Hex-2-enoyl-[acyl-carrier protein] → Hexanoyl-ACP (n-C6:0ACP) + Nicotinamide adenine dinucleotide | cytosol | 2.3.1.- | WP_090700237.1 or WP_090707277.1 | -
3-oxoacyl-[acyl-carrier-protein] synthase (n-C8:0) | H+ + Hexanoyl-ACP (n-C6:0ACP) + Malonyl-[acyl-carrier protein] → 3-Oxooctanoyl-[acyl-carrier protein] + Acyl carrier protein + CO2 | cytosol | 2.3.1.86 | WP_090700041.1 or WP_090702813.1 or WP_090707275.1 | -
3-oxoacyl-[acyl-carrier-protein] reductase (n-C8:0) | 3-Oxooctanoyl-[acyl-carrier protein] + H+ + Nicotinamide adenine dinucleotide phosphate - reduced ⇌ (R)-3-Hydroxyoctanoyl-[acyl-carrier protein] + Nicotinamide adenine dinucleotide phosphate | cytosol | 2.3.1.86 | WP_090704101.1 or WP_090704694.1 | -
3-hydroxyacyl-[acyl-carrier-protein] dehydratase (n-C8:0) | (R)-3-Hydroxyoctanoyl-[acyl-carrier protein] → H2O + Trans-Oct-2-enoyl-[acyl-carrier protein] | cytosol | 4.2.1.59 | - | -
Enoyl-[acyl-carrier-protein] reductase (NADH) (n-C8:0) | H+ + Nicotinamide adenine dinucleotide - reduced + Trans-Oct-2-enoyl-[acyl-carrier protein] → Nicotinamide adenine dinucleotide + Octanoyl-ACP (n-C8:0ACP) | cytosol | 2.3.1.- | WP_090700237.1 or WP_090707277.1 | -
3-oxoacyl-[acyl-carrier-protein] synthase (n-C10:0) | H+ + Malonyl-[acyl-carrier protein] + Octanoyl-ACP (n-C8:0ACP) → 3-Oxodecanoyl-[acyl-carrier protein] + Acyl carrier protein + CO2 | cytosol | 2.3.1.86 | WP_090700041.1 or WP_090702813.1 or WP_090707275.1 | -
3-oxoacyl-[acyl-carrier-protein] reductase (n-C10:0) | 3-Oxodecanoyl-[acyl-carrier protein] + H+ + Nicotinamide adenine dinucleotide phosphate - reduced ⇌ (R)-3-Hydroxydecanoyl-[acyl-carrier protein] + Nicotinamide adenine dinucleotide phosphate | cytosol | 2.3.1.86 | WP_090704101.1 or WP_090704694.1 | -
3-hydroxyacyl-[acyl-carrier-protein] dehydratase (n-C10:0) | (R)-3-Hydroxydecanoyl-[acyl-carrier protein] → H2O + Trans-Dec-2-enoyl-[acyl-carrier protein] | cytosol | 4.2.1.59 | - | -
Enoyl-[acyl-carrier-protein] reductase (NADH) (n-C10:0) | H+ + Nicotinamide adenine dinucleotide - reduced + Trans-Dec-2-enoyl-[acyl-carrier protein] → Decanoyl-ACP (n-C10:0ACP) + Nicotinamide adenine dinucleotide | cytosol | 2.3.1.- | WP_090700237.1 or WP_090707277.1 | -
3-oxoacyl-[acyl-carrier-protein] synthase (n-C12:0) | Decanoyl-ACP (n-C10:0ACP) + H+ + Malonyl-[acyl-carrier protein] → 3-Oxododecanoyl-[acyl-carrier protein] + Acyl carrier protein + CO2 | cytosol | 2.3.1.86 | WP_090700041.1 or WP_090702813.1 or WP_090707275.1 | -
3-oxoacyl-[acyl-carrier-protein] reductase (n-C12:0) | 3-Oxododecanoyl-[acyl-carrier protein] + H+ + Nicotinamide adenine dinucleotide phosphate - reduced ⇌ (R)-3-Hydroxydodecanoyl-[acyl-carrier protein] + Nicotinamide adenine dinucleotide phosphate | cytosol | 2.3.1.86 | WP_090704101.1 or WP_090704694.1 | -
3-hydroxyacyl-[acyl-carrier-protein] dehydratase (n-C12:0) | (R)-3-Hydroxydodecanoyl-[acyl-carrier protein] → H2O + Trans-Dodec-2-enoyl-[acyl-carrier protein] | cytosol | 4.2.1.59 | - | -
Enoyl-[acyl-carrier-protein] reductase (NADH) (n-C12:0) | H+ + Nicotinamide adenine dinucleotide - reduced + Trans-Dodec-2-enoyl-[acyl-carrier protein] → Dodecanoyl-ACP (n-C12:0ACP) + Nicotinamide adenine dinucleotide | cytosol | 2.3.1.- | WP_090700237.1 or WP_090707277.1 | -
3-oxoacyl-[acyl-carrier-protein] synthase (n-C14:0) | Dodecanoyl-ACP (n-C12:0ACP) + H+ + Malonyl-[acyl-carrier protein] → 3-Oxotetradecanoyl-[acyl-carrier protein] + Acyl carrier protein + CO2 | cytosol | 2.3.1.86 | WP_090700041.1 or WP_090702813.1 or WP_090707275.1 | -
3-oxoacyl-[acyl-carrier-protein] reductase (n-C14:0) | 3-Oxotetradecanoyl-[acyl-carrier protein] + H+ + Nicotinamide adenine dinucleotide phosphate - reduced ⇌ (R)-3-Hydroxytetradecanoyl-[acyl-carrier protein] + Nicotinamide adenine dinucleotide phosphate | cytosol | 2.3.1.86 | WP_090704101.1 or WP_090704694.1 | -
3-hydroxyacyl-[acyl-carrier-protein] dehydratase (n-C14:0) | (R)-3-Hydroxytetradecanoyl-[acyl-carrier protein] → H2O + Trans-Tetradec-2-enoyl-[acyl-carrier protein] | cytosol | 4.2.1.59 | - | -
Enoyl-[acyl-carrier-protein] reductase (NADH) (n-C14:0) | H+ + Nicotinamide adenine dinucleotide - reduced + Trans-Tetradec-2-enoyl-[acyl-carrier protein] → Myristoyl-ACP (n-C14:0ACP) + Nicotinamide adenine dinucleotide | cytosol | 2.3.1.- | WP_090700237.1 or WP_090707277.1 | -
3-oxoacyl-[acyl-carrier-protein] synthase (n-C16:0) | H+ + Malonyl-[acyl-carrier protein] + Myristoyl-ACP (n-C14:0ACP) → 3-Oxohexadecanoyl-[acyl-carrier protein] + Acyl carrier protein + CO2 | cytosol | 2.3.1.86 | WP_090700041.1 or WP_090702813.1 or WP_090707275.1 | -
3-oxoacyl-[acyl-carrier-protein] reductase (n-C16:0) | 3-Oxohexadecanoyl-[acyl-carrier protein] + H+ + Nicotinamide adenine dinucleotide phosphate - reduced ⇌ R-3-hydroxypalmitoyl-[acyl-carrier protein] + Nicotinamide adenine dinucleotide phosphate | cytosol | 2.3.1.86 | WP_090704101.1 or WP_090704694.1 | -
3-hydroxyacyl-[acyl-carrier-protein] dehydratase (n-C16:0) | R-3-hydroxypalmitoyl-[acyl-carrier protein] → H2O + Trans-Hexadec-2-enoyl-[acyl-carrier protein] | cytosol | 4.2.1.59 | - | -
Enoyl-[acyl-carrier-protein] reductase (NADH) (n-C16:0) | H+ + Nicotinamide adenine dinucleotide - reduced + Trans-Hexadec-2-enoyl-[acyl-carrier protein] → Nicotinamide adenine dinucleotide + Palmitoyl-ACP (n-C16:0ACP) | cytosol | 1.3.1.9 | WP_090700237.1 or WP_090707277.1 | -
3-oxoacyl-[acyl-carrier-protein] synthase (n-C18:0) | H+ + Malonyl-[acyl-carrier protein] + Palmitoyl-ACP (n-C16:0ACP) → 3-Oxooctadecanoyl-[acyl-carrier protein] + Acyl carrier protein + CO2 | cytosol | 2.3.1.41 | WP_090700041.1 or WP_090702813.1 or WP_090707275.1 | -
3-oxoacyl-[acyl-carrier-protein] reductase (n-C18:0) | 3-Oxooctadecanoyl-[acyl-carrier protein] + H+ + Nicotinamide adenine dinucleotide phosphate - reduced ⇌ (R)-3-Hydroxyoctadecanoyl-[acyl-carrier protein] + Nicotinamide adenine dinucleotide phosphate | cytosol | 1.1.1.100 | WP_090704101.1 or WP_090704694.1 | -
3-hydroxyacyl-[acyl-carrier-protein] dehydratase (n-C18:0) | (R)-3-Hydroxyoctadecanoyl-[acyl-carrier protein] → H2O + Trans-octadec-2-enoyl-[acyl-carrier protein] | cytosol | 4.2.1.61 | - | -
Enoyl-[acyl-carrier-protein] reductase (NADH) (n-C18:0) | H+ + Nicotinamide adenine dinucleotide - reduced + Trans-octadec-2-enoyl-[acyl-carrier protein] → Nicotinamide adenine dinucleotide + Octadecanoyl-ACP (n-C18:0ACP) | cytosol | 1.3.1.9 | WP_090700237.1 or WP_090707277.1 | -
Enoyl-[acyl-carrier-protein] reductase (NADPH) (n-C18:0) | H+ + Nicotinamide adenine dinucleotide phosphate - reduced + Trans-octadec-2-enoyl-[acyl-carrier protein] → Nicotinamide adenine dinucleotide phosphate + Octadecanoyl-ACP (n-C18:0ACP) | cytosol | 1.3.1.10 | WP_090707277.1 | -
Acyl-[acyl-carrier-protein] synthetase (n-C14:0) | Acyl carrier protein + ATP + Tetradecanoate (n-C14:0) → AMP + Myristoyl-ACP (n-C14:0ACP) + Diphosphate | cytosol | 6.2.1.20 | - | -
Acyl-[acyl-carrier-protein] synthetase  (n-C16:1) | Acyl carrier protein + ATP + Hexadecenoate (n-C16:1) → AMP + Cis-hexadec-9-enoyl-[acyl-carrier protein] (n-C16:1) + Diphosphate | cytosol | - | - | -
3-oxoacyl-[acyl-carrier-protein] synthase (n-C18:1) | H+ + Cis-hexadec-9-enoyl-[acyl-carrier protein] (n-C16:1) + Malonyl-[acyl-carrier protein] → 3-oxo-cis-vacc-11-enoyl-[acyl-carrier protein] + Acyl carrier protein + CO2 | cytosol | 2.3.1.179 | WP_090700041.1 or WP_090702813.1 or WP_090707275.1 | -
3-oxoacyl-[acyl-carrier-protein] reductase (n-C18:1) | 3-oxo-cis-vacc-11-enoyl-[acyl-carrier protein] + H+ + Nicotinamide adenine dinucleotide phosphate - reduced → (R)-3-hydroxy-cis-vacc-11-enoyl-[acyl-carrier protein] + Nicotinamide adenine dinucleotide phosphate | cytosol | 1.1.1.100 | WP_090704101.1 or WP_090704694.1 | -
3-hydroxyacyl-[acyl-carrier-protein] dehydratase (n-C18:1) | (R)-3-hydroxy-cis-vacc-11-enoyl-[acyl-carrier protein] → H2O + Trans-3-cis-11-vacceoyl-[acyl-carrier protein] | cytosol | 4.2.1.61 | - | -
Enoyl-[acyl-carrier-protein] reductase (NADH) (n-C18:1) | H+ + Nicotinamide adenine dinucleotide - reduced + Trans-3-cis-11-vacceoyl-[acyl-carrier protein] → Nicotinamide adenine dinucleotide + Cis-octadec-11-enoyl-[acyl-carrier protein] (n-C18:1) | cytosol | 1.3.1.9 | WP_090700237.1 or WP_090707277.1 | -
Enoyl-[acyl-carrier-protein] reductase (NADPH) (n-C18:1) | H+ + Nicotinamide adenine dinucleotide phosphate - reduced + Trans-3-cis-11-vacceoyl-[acyl-carrier protein] → Nicotinamide adenine dinucleotide phosphate + Cis-octadec-11-enoyl-[acyl-carrier protein] (n-C18:1) | cytosol | 1.3.1.10 | WP_090707277.1 | -
Acyl-[acyl-carrier-protein] synthetase  (n-C18:1) | Acyl carrier protein + ATP + Octadecenoate (n-C18:1) → AMP + Cis-octadec-11-enoyl-[acyl-carrier protein] (n-C18:1) + Diphosphate | cytosol | - | - | -
Enoyl-[acyl-carrier-protein] reductase (NADPH) (n-C16:0) | H+ + Nicotinamide adenine dinucleotide phosphate - reduced + Trans-Hexadec-2-enoyl-[acyl-carrier protein] → Nicotinamide adenine dinucleotide phosphate + Palmitoyl-ACP (n-C16:0ACP) | cytosol | 1.3.1.10 | WP_090707277.1 | -
Enoyl-[acyl-carrier-protein] reductase (NADPH) (n-C14:0) | H+ + Nicotinamide adenine dinucleotide phosphate - reduced + Trans-Tetradec-2-enoyl-[acyl-carrier protein] → Myristoyl-ACP (n-C14:0ACP) + Nicotinamide adenine dinucleotide phosphate | cytosol | 2.3.1.86 | WP_090707277.1 | -
Enoyl-[acyl-carrier-protein] reductase (NADPH) (n-C12:0) | H+ + Nicotinamide adenine dinucleotide phosphate - reduced + Trans-Dodec-2-enoyl-[acyl-carrier protein] → Dodecanoyl-ACP (n-C12:0ACP) + Nicotinamide adenine dinucleotide phosphate | cytosol | 2.3.1.86 | WP_090707277.1 | -
Enoyl-[acyl-carrier-protein] reductase (NADPH) (n-C10:0) | H+ + Nicotinamide adenine dinucleotide phosphate - reduced + Trans-Dec-2-enoyl-[acyl-carrier protein] → Decanoyl-ACP (n-C10:0ACP) + Nicotinamide adenine dinucleotide phosphate | cytosol | 2.3.1.86 | WP_090707277.1 | -
Trans-2-decenoyl-ACP isomerase | Trans-Dec-2-enoyl-[acyl-carrier protein] ⇌ Cis-dec-3-enoyl-[acyl-carrier protein] (n-C10:1) | cytosol | - | - | -
3-oxoacyl-[acyl-carrier-protein] synthase (n-C12:1) | Cis-dec-3-enoyl-[acyl-carrier protein] (n-C10:1) + H+ + Malonyl-[acyl-carrier protein] → 3-oxo-cis-dodec-5-enoyl-[acyl-carrier protein] + Acyl carrier protein + CO2 | cytosol | 2.3.1.41 | WP_090700041.1 or WP_090702813.1 or WP_090707275.1 | -
3-oxoacyl-[acyl-carrier-protein] reductase (n-C12:1) | 3-oxo-cis-dodec-5-enoyl-[acyl-carrier protein] + H+ + Nicotinamide adenine dinucleotide phosphate - reduced → (R)-3-hydroxy-cis-dodec-5-enoyl-[acyl-carrier protein] + Nicotinamide adenine dinucleotide phosphate | cytosol | 1.1.1.100 | WP_090704101.1 or WP_090704694.1 | -
3-hydroxyacyl-[acyl-carrier-protein] dehydratase (n-C12:1) | (R)-3-hydroxy-cis-dodec-5-enoyl-[acyl-carrier protein] → H2O + Trans-3-cis-5-dodecenoyl-[acyl-carrier protein] | cytosol | 4.2.1.61 | - | -
Enoyl-[acyl-carrier-protein] reductase (NADH) (n-C12:1) | H+ + Nicotinamide adenine dinucleotide - reduced + Trans-3-cis-5-dodecenoyl-[acyl-carrier protein] → Cis-dodec-5-enoyl-[acyl-carrier protein] (n-C12:1) + Nicotinamide adenine dinucleotide | cytosol | 1.3.1.9 | WP_090700237.1 or WP_090707277.1 | -
3-oxoacyl-[acyl-carrier-protein] synthase (n-C14:1) | Cis-dodec-5-enoyl-[acyl-carrier protein] (n-C12:1) + H+ + Malonyl-[acyl-carrier protein] → 3-oxo-cis-myristol-7-eoyl-[acyl-carrier protein] + Acyl carrier protein + CO2 | cytosol | 2.3.1.41 | WP_090700041.1 or WP_090702813.1 or WP_090707275.1 | -
3-oxoacyl-[acyl-carrier-protein] reductase (n-C14:1) | 3-oxo-cis-myristol-7-eoyl-[acyl-carrier protein] + H+ + Nicotinamide adenine dinucleotide phosphate - reduced → (R)-3-hydroxy-cis-myristol-7-eoyl-[acyl-carrier protein] + Nicotinamide adenine dinucleotide phosphate | cytosol | 1.1.1.100 | WP_090704101.1 or WP_090704694.1 | -
3-hydroxyacyl-[acyl-carrier-protein] dehydratase (n-C14:1) | (R)-3-hydroxy-cis-myristol-7-eoyl-[acyl-carrier protein] → H2O + Trans-3-cis-7-myristoleoyl-[acyl-carrier protein] | cytosol | 4.2.1.61 | - | -
Enoyl-[acyl-carrier-protein] reductase (NADH) (n-C14:1) | H+ + Nicotinamide adenine dinucleotide - reduced + Trans-3-cis-7-myristoleoyl-[acyl-carrier protein] → Nicotinamide adenine dinucleotide + Cis-tetradec-7-enoyl-[acyl-carrier protein] (n-C14:1) | cytosol | 1.3.1.9 | WP_090700237.1 or WP_090707277.1 | -
3-oxoacyl-[acyl-carrier-protein] synthase (n-C16:1) | H+ + Malonyl-[acyl-carrier protein] + Cis-tetradec-7-enoyl-[acyl-carrier protein] (n-C14:1) → 3-oxo-cis-palm-9-eoyl-[acyl-carrier protein] + Acyl carrier protein + CO2 | cytosol | 2.3.1.41 | WP_090700041.1 or WP_090702813.1 or WP_090707275.1 | -
3-oxoacyl-[acyl-carrier-protein] reductase (n-C16:1) | 3-oxo-cis-palm-9-eoyl-[acyl-carrier protein] + H+ + Nicotinamide adenine dinucleotide phosphate - reduced → (R)-3-hydroxy-cis-palm-9-eoyl-[acyl-carrier protein] + Nicotinamide adenine dinucleotide phosphate | cytosol | 1.1.1.100 | WP_090704101.1 or WP_090704694.1 | -
3-hydroxyacyl-[acyl-carrier-protein] dehydratase (n-C16:1) | (R)-3-hydroxy-cis-palm-9-eoyl-[acyl-carrier protein] → H2O + Trans-3-cis-9-palmitoleoyl-[acyl-carrier protein] | cytosol | 4.2.1.61 | - | -
Enoyl-[acyl-carrier-protein] reductase (NADH) (n-C16:1) | H+ + Nicotinamide adenine dinucleotide - reduced + Trans-3-cis-9-palmitoleoyl-[acyl-carrier protein] → Cis-hexadec-9-enoyl-[acyl-carrier protein] (n-C16:1) + Nicotinamide adenine dinucleotide | cytosol | 1.3.1.9 | WP_090700237.1 or WP_090707277.1 | -
Enoyl-[acyl-carrier-protein] reductase (NADPH) (n-C16:1) | H+ + Nicotinamide adenine dinucleotide phosphate - reduced + Trans-3-cis-9-palmitoleoyl-[acyl-carrier protein] → Cis-hexadec-9-enoyl-[acyl-carrier protein] (n-C16:1) + Nicotinamide adenine dinucleotide phosphate | cytosol | 1.3.1.10 | WP_090707277.1 | -
Enoyl-[acyl-carrier-protein] reductase (NADPH) (n-C14:1) | H+ + Nicotinamide adenine dinucleotide phosphate - reduced + Trans-3-cis-7-myristoleoyl-[acyl-carrier protein] → Nicotinamide adenine dinucleotide phosphate + Cis-tetradec-7-enoyl-[acyl-carrier protein] (n-C14:1) | cytosol | 1.3.1.10 | WP_090707277.1 | -
Enoyl-[acyl-carrier-protein] reductase (NADPH) (n-C12:1) | H+ + Nicotinamide adenine dinucleotide phosphate - reduced + Trans-3-cis-5-dodecenoyl-[acyl-carrier protein] → Cis-dodec-5-enoyl-[acyl-carrier protein] (n-C12:1) + Nicotinamide adenine dinucleotide phosphate | cytosol | 1.3.1.10 | WP_090707277.1 | -
Enoyl-[acyl-carrier-protein] reductase (NADPH) (n-C8:0) | H+ + Nicotinamide adenine dinucleotide phosphate - reduced + Trans-Oct-2-enoyl-[acyl-carrier protein] → Nicotinamide adenine dinucleotide phosphate + Octanoyl-ACP (n-C8:0ACP) | cytosol | 2.3.1.86 | WP_090707277.1 | -
Enoyl-[acyl-carrier-protein] reductase (NADPH) (n-C6:0) | H+ + Nicotinamide adenine dinucleotide phosphate - reduced + Trans-Hex-2-enoyl-[acyl-carrier protein] → Hexanoyl-ACP (n-C6:0ACP) + Nicotinamide adenine dinucleotide phosphate | cytosol | 2.3.1.86 | WP_090707277.1 | -
Enoyl-[acyl-carrier-protein] reductase (NADPH) (n-C4:0) | But-2-enoyl-[acyl-carrier protein] + H+ + Nicotinamide adenine dinucleotide phosphate - reduced → Butyryl-ACP (n-C4:0ACP) + Nicotinamide adenine dinucleotide phosphate | cytosol | 2.3.1.86 | WP_090707277.1 | -
D-alanine-D-alanine ligase (reversible) | 2 D-Alanine + ATP ⇌ ADP + D-Alanyl-D-alanine + H+ + Phosphate | cytosol | 6.3.2.4 | WP_090705857.1 | -
UDP-N-acetylmuramoyl-L-alanyl-D-glutamyl-meso-2,6-diaminopimeloyl-D-alanyl-D-alanine synthetase | D-Alanyl-D-alanine + ATP + UDP-N-acetylmuramoyl-L-alanyl-D-gamma-glutamyl-meso-2,6-diaminopimelate → ADP + H+ + Phosphate + UDP-N-acetylmuramoyl-L-alanyl-D-glutamyl-meso-2,6-diaminopimeloyl-D-alanyl-D-alanine | cytosol | 6.3.2.10 | WP_090705701.1 | -
Phospho-N-acetylmuramoyl-pentapeptide-transferase (meso-2,6-diaminopimelate) | Undecaprenyl phosphate + UDP-N-acetylmuramoyl-L-alanyl-D-glutamyl-meso-2,6-diaminopimeloyl-D-alanyl-D-alanine → Undecaprenyl-diphospho-N-acetylmuramoyl-L-alanyl-D-glutamyl-meso-2,6-diaminopimeloyl-D-alanyl-D-alanine + UMP | cytosol | 2.7.8.13 | WP_090698672.1 | -
UDP-N-acetylglucosamine-N-acetylmuramyl-(pentapeptide)pyrophosphoryl-undecaprenol N-acetylglucosamine transferase | UDP-N-acetyl-D-glucosamine + Undecaprenyl-diphospho-N-acetylmuramoyl-L-alanyl-D-glutamyl-meso-2,6-diaminopimeloyl-D-alanyl-D-alanine → H+ + Undecaprenyl-diphospho-N-acetylmuramoyl-(N-acetylglucosamine)-L-ala-D-glu-meso-2,6-diaminopimeloyl-D-ala-D-ala + UDP | cytosol | 2.4.1.227 | WP_090698683.1 | -
Fatty-acid-CoA thioesterase (hexadecanoate) | H2O + Palmitoyl-CoA (n-C16:0CoA) → Coenzyme A + H+ + Hexadecanoate (n-C16:0) | cytosol | 3.1.2.22 | WP_090706695.1 | -
Fatty-acid-CoA ligase (dodecanoate transport via vectoral Co-A coupling) | ATP [cytosol] + Coenzyme A [cytosol] + Dodecanoate (n-C12:0) [periplasm] + H+ [periplasm] → AMP [cytosol] + Dodecanoyl-CoA (n-C12:0CoA) [cytosol] + H+ [cytosol] + Diphosphate [cytosol] | several | - | - | -
Fatty-acid-CoA ligase (tetradecanoate transport via vectoral Co-A coupling) | ATP [cytosol] + Coenzyme A [cytosol] + H+ [periplasm] + Tetradecanoate (n-C14:0) [periplasm] → AMP [cytosol] + H+ [cytosol] + Diphosphate [cytosol] + Tetradecanoyl-CoA (n-C14:0CoA) [cytosol] | several | - | - | -
Fatty-acid-CoA thioesterase (tetradecanoate) | H2O + Tetradecanoyl-CoA (n-C14:0CoA) → Coenzyme A + H+ + Tetradecanoate (n-C14:0) | cytosol | 3.1.2.2 | WP_090706695.1 | -
Fatty-acid-CoA ligase (tetradecenoate transport via vectoral Co-A coupling) | ATP [cytosol] + Coenzyme A [cytosol] + H+ [periplasm] + Tetradecenoate (n-C14:1) [periplasm] → AMP [cytosol] + H+ [cytosol] + Diphosphate [cytosol] + Tetradecenoyl-CoA (n-C14:1CoA) [cytosol] | several | - | - | -
Fatty-acid-CoA ligase (hexadecenoate transport via vectoral Co-A coupling) | ATP [cytosol] + Coenzyme A [cytosol] + H+ [periplasm] + Hexadecenoate (n-C16:1) [periplasm] → AMP [cytosol] + H+ [cytosol] + Hexadecenoyl-CoA (n-C16:1CoA) [cytosol] + Diphosphate [cytosol] | several | - | - | -
Fatty-acid-CoA thioesterase (hexadecenoate) | H2O + Hexadecenoyl-CoA (n-C16:1CoA) → Coenzyme A + H+ + Hexadecenoate (n-C16:1) | cytosol | - | WP_090706695.1 | -
Fatty-acid-CoA ligase (octadecanoate transport via vectoral Co-A coupling) | ATP [cytosol] + Coenzyme A [cytosol] + H+ [periplasm] + Octadecanoate (n-C18:0) [periplasm] → AMP [cytosol] + H+ [cytosol] + Diphosphate [cytosol] + Stearoyl-CoA (n-C18:0CoA) [cytosol] | several | - | - | -
Fatty-acid-CoA ligase (octadecenoate transport via vectoral Co-A coupling) | ATP [cytosol] + Coenzyme A [cytosol] + H+ [periplasm] + Octadecenoate (n-C18:1) [periplasm] → AMP [cytosol] + H+ [cytosol] + Octadecenoyl-CoA (n-C18:1CoA) [cytosol] + Diphosphate [cytosol] | several | - | - | -
Glucosamine-1-phosphate N-acetyltransferase | Acetyl-CoA + D-Glucosamine 1-phosphate → N-Acetyl-D-glucosamine 1-phosphate + Coenzyme A + H+ | cytosol | 2.3.1.157 | WP_090706232.1 | -
UDP-N-acetylglucosamine diphosphorylase | N-Acetyl-D-glucosamine 1-phosphate + H+ + UTP → Diphosphate + UDP-N-acetyl-D-glucosamine | cytosol | 2.7.7.23 | WP_090706232.1 | -
UDP-N-acetylglucosamine 1-carboxyvinyltransferase | Phosphoenolpyruvate + UDP-N-acetyl-D-glucosamine → Phosphate + UDP-N-acetyl-3-O-(1-carboxyvinyl)-D-glucosamine | cytosol | 2.5.1.7 | WP_090699221.1 | -
UDP-N-acetylenolpyruvoylglucosamine reductase | H+ + Nicotinamide adenine dinucleotide phosphate - reduced + UDP-N-acetyl-3-O-(1-carboxyvinyl)-D-glucosamine → Nicotinamide adenine dinucleotide phosphate + UDP-N-acetylmuramate | cytosol | 1.3.1.98 | WP_090705752.1 | -
UDP-N-acetylmuramoyl-L-alanine synthetase | L-Alanine + ATP + UDP-N-acetylmuramate → ADP + H+ + Phosphate + UDP-N-acetylmuramoyl-L-alanine | cytosol | 6.3.2.8 | WP_090698686.1 | -
UDP-N-acetylmuramoyl-L-alanyl-D-glutamate synthetase | ATP + D-Glutamate + UDP-N-acetylmuramoyl-L-alanine → ADP + H+ + Phosphate + UDP-N-acetylmuramoyl-L-alanyl-D-glutamate | cytosol | 6.3.2.9 | WP_090698675.1 | -
UDP-N-acetylmuramoyl-L-alanyl-D-glutamyl-meso-2,6-diaminopimelate synthetase | Meso-2,6-Diaminoheptanedioate + ATP + UDP-N-acetylmuramoyl-L-alanyl-D-glutamate → ADP + H+ + Phosphate + UDP-N-acetylmuramoyl-L-alanyl-D-gamma-glutamyl-meso-2,6-diaminopimelate | cytosol | 6.3.2.13 | WP_090699331.1 | -
Alpha-D-glucose cytidylyltransferase | CTP + D-Glucose 1-phosphate + H+ ⇌ Diphosphate + CDP-glucose | cytosol | 2.7.7.33 | WP_090706264.1 | -
CDP glucose 4 6 dehydratase | CDP-glucose → H2O + CDP-4-dehydro-6-deoxy-D-glucose | cytosol | 4.2.1.45 | - | -
CDP 4 dehydro 6 deoxyglucose reductase | H+ + Nicotinamide adenine dinucleotide - reduced + CDP-4-dehydro-6-deoxy-D-glucose → H2O + Nicotinamide adenine dinucleotide + CDP-4-dehydro-3-6-dideoxy-D-glucose | cytosol | - | - | -
CDP abequose synthase | H+ + Nicotinamide adenine dinucleotide - reduced + CDP-4-dehydro-3-6-dideoxy-D-glucose → Nicotinamide adenine dinucleotide + CDP-abequose | cytosol | - | - | -
Glucose-1-phosphate thymidylyltransferase | DTTP + D-Glucose 1-phosphate + H+ → DTDPglucose + Diphosphate | cytosol | 2.7.7.24 | WP_090706264.1 or WP_090706932.1 or WP_090707217.1 | -
DTDPglucose 4,6-dehydratase | DTDPglucose → DTDP-4-dehydro-6-deoxy-D-glucose + H2O | cytosol | 4.2.1.46 | WP_090704208.1 or WP_090705183.1 or WP_090705443.1 or WP_090706221.1 or WP_090707227.1 | -
DTDP-4-dehydrorhamnose 3,5-epimerase | DTDP-4-dehydro-6-deoxy-D-glucose → DTDP-4-dehydro-6-deoxy-L-mannose | cytosol | 5.1.3.13 | WP_090704950.1 or WP_090707221.1 | -
DTDP-4-dehydrorhamnose reductase | DTDP-4-dehydro-6-deoxy-L-mannose + H+ + Nicotinamide adenine dinucleotide phosphate - reduced → DTDP-L-rhamnose + Nicotinamide adenine dinucleotide phosphate | cytosol | 1.1.1.133 | WP_090706278.1 or WP_090707219.1 | -
Glutamine-fructose-6-phosphate transaminase | D-Fructose 6-phosphate + L-Glutamine → D-Glucosamine 6-phosphate + L-Glutamate | cytosol | 2.6.1.16 | WP_090702548.1 | -
Phosphoglucosamine mutase | D-Glucosamine 1-phosphate ⇌ D-Glucosamine 6-phosphate | cytosol | 5.4.2.10 | - | -
Glutamate racemase | D-Glutamate ⇌ L-Glutamate | cytosol | 5.1.1.3 | WP_090700663.1 | -
Mannose-1-phosphate guanylyltransferase (GDP) | GDP + H+ + D-Mannose 1-phosphate → GDP-D-mannose + Phosphate | cytosol | 2.7.7.22 | WP_090703854.1 or WP_090707158.1 | -
Myo-inositol 1-phosphatase | H2O + 1D-myo-Inositol 1-phosphate → Myo-Inositol + Phosphate | cytosol | 3.1.3.25 | WP_090703952.1 | -
O-antigen Acetyl-Transferase | Acetyl-CoA + Undecaprenyl diphosphate galactose-rhamnose-mannose-abequose → Coenzyme A + Undecaprenyl diphosphate galactose-rhamnose-mannose-abequose-acetyl | cytosol | - | - | -
Undecaprenyl-diphosphatase | H2O + Undecaprenyl diphosphate → H+ + Phosphate + Undecaprenyl phosphate | cytosol | - | WP_090705626.1 | -
Undecaprenyl phosphate 4-amino-4-deoxy L-arabinose synthase | Undecaprenyl phosphate + Uridine 5''-diphospho-{beta}-4-deoxy-4-amino-L-arabinose → Undecaprenyl phosphate-4-amino-4-deoxy-L-arabinose + UDP | cytosol | - | WP_090700980.1 | -
Undecaprenyl-diphosphatase (periplasm) | H2O + Undecaprenyl diphosphate → H+ + Phosphate + Undecaprenyl phosphate | extracellular space | - | WP_090705626.1 | -
UDPglucose 6-dehydrogenase | H2O + 2 Nicotinamide adenine dinucleotide + UDPglucose → 3 H+ + 2 Nicotinamide adenine dinucleotide - reduced + UDP-D-glucuronate | cytosol | 1.1.1.22 | WP_090704214.1 | -